7,8-dihydroneopterin triphosphate biosynthesis in Acrocarpospora macrocephala

Class: Cofactor biosynthesis. Proteins placed by automatic annotation (unreviewed entries).

Sub-pathway: 7,8-dihydroneopterin triphosphate from GTP
Step 1 of 1: GTP cyclohydrolase I (EC 3.5.4.16). Genes: folE (Amac_104320, A0A5M3X6W9)
  GTP + H2O = 7,8-dihydroneopterin 3'-triphosphate + formate + H(+) [RHEA:17473]
